Organism: Actinocatenispora sera NBRC 101916, genome GCF_018324685.1 (Actinomycetota); 4 of 7 orthologous groups of one pathway present.

- Dcd, dCTP deaminase (COG0717; EC 3.5.4.13): Asera_RS04815 (WP_030449231.1, 193 aa)
- Dut, dUTP pyrophosphatase (dUTPase) (COG0756; EC 3.6.1.23): Asera_RS19850 (WP_051801742.1, 185 aa)
- ThyX, Thymidylate synthase, FAD-dependent (COG1351; EC 2.1.1.148): Asera_RS25380 (WP_211255589.1, 247 aa)
- Tmk, Thymidylate kinase (COG0125; EC 2.7.4.9): Asera_RS02410 (WP_157034894.1, 928 aa)
Not found in this genome: NrdD (COG1328), Dut2 (COG4508), ThyA (COG0207)

Pathway or system: Thymidylate biosynthesis.
